Caprolactam degradation - Rickettsia prowazekii Dachau
KEGG pathway rpz00930
Organism: Rickettsia prowazekii Dachau (Prokaryotes > Bacteria > Alphaproteobacteria > Rickettsia)
The steps and any description are KEGG's general ones. This genome's genes are matched to them by orthology.
Class: Metabolism > Xenobiotics biodegradation and metabolism

Reactions:
- 5-Carboxy-2-pentenoyl-CoA => (3S)-3-Hydroxyadipyl-CoA. 5-Carboxy-2-pentenoyl-CoA + H2O <=> (3S)-3-Hydroxyadipyl-CoA (R06942, EC 4.2.1.17). Catalysed by 3-hydroxyacyl-CoA dehydrogenase / enoyl-CoA hydratase / 3-hydroxybutyryl-CoA epimerase: MA3_02710.
- (3S)-3-Hydroxyadipyl-CoA => 3-Oxoadipyl-CoA. (3S)-3-Hydroxyadipyl-CoA + NAD+ <=> 3-Oxoadipyl-CoA + NADH + H+ (R06941, EC 1.1.1.35). Catalysed by 3-hydroxyacyl-CoA dehydrogenase / enoyl-CoA hydratase / 3-hydroxybutyryl-CoA epimerase: MA3_02710.

Compounds on the reference map, across all species:
Cyclohexanone; Cyclohexylamine; Cyclohexanol; 2-Hydroxycyclohexan-1-one; N-(6-Aminohexanoyl)-6-aminohexanoate; epsilon-Caprolactone; 3-Oxoadipyl-CoA; 6-Aminohexanoate; Cyclohexylsulfamate; 6-Hydroxyhexan-6-olide; trans-1,2-Cyclohexanediol; 1,8-Diazacyclotetradecane-2,9-dione; Adipate semialdehyde; 6-Hydroxyhexanoic acid; Adipate; Cyclohexane-1,2-dione; epsilon-Caprolactam; Cyclohexane; N-Cyclohexylformamide; Cyclohexyl isocyanide; cis-1,2-Cyclohexanediol; Adipyl-CoA; 5-Carboxy-2-pentenoyl-CoA; (3S)-3-Hydroxyadipyl-CoA; [N-(6-Aminohexanoyl)]n; 6-Aminohexanoate cyclic oligomer

Related pathways:
- Benzoate degradation
